Lipid metabolism > lipid droplet-associated activities > associated factor (LDAP)
Lotus japonicus, MapMan bin assignment (MapMan store resource 543)

Identifier: 5.8.5
Parent bin: Lipid metabolism > lipid droplet-associated activities

Genes assigned to this bin (3):
- lotjagi6g1v0039600
- lotjagi4g1v0365600
- lotjagi6g1v0332900
